L-isoleucine biosynthesis in Atribacter laminatus

Class: Amino-acid biosynthesis. Proteins placed by automatic annotation (unreviewed entries).

Sub-pathway: 2-oxobutanoate from pyruvate
Step 1 of 3: (R)-citramalate synthase (EC 2.3.3.21). Genes: cimA (RT761_02767, A0A7T1AP74)
  pyruvate + acetyl-CoA + H2O = (3R)-citramalate + CoA + H(+) [RHEA:19045]

Sub-pathway: L-isoleucine from 2-oxobutanoate
Step 1 of 4: acetolactate synthase (EC 2.2.1.6). Genes: ilvH (RT761_00765, A0A7T1F2A0), ilvB_1 (RT761_00764, A0A7T1F2Q2)
  2 pyruvate + H(+) = (2S)-2-acetolactate + CO2 [RHEA:25249]
Step 2 of 4: ketol-acid reductoisomerase (NADP(+)) (EC 1.1.1.86); ketol-acid reductoisomerase [NAD(P)(+)] (EC 1.1.1.383). Genes: ilvC (RT761_00766, A0A7T1AKF2)
  (2R)-2,3-dihydroxy-3-methylbutanoate + NADP(+) = (2S)-2-acetolactate + NADPH + H(+) [RHEA:22068]
  (2R,3R)-2,3-dihydroxy-3-methylpentanoate + NADP(+) = (S)-2-ethyl-2-hydroxy-3-oxobutanoate + NADPH + H(+) [RHEA:13493]
Step 3 of 4: dihydroxy-acid dehydratase (EC 4.2.1.9). Genes: ilvD_1 (RT761_00691, A0A7T1AKA1)
  (2R)-2,3-dihydroxy-3-methylbutanoate = 3-methyl-2-oxobutanoate + H2O [RHEA:24809]
  (2R,3R)-2,3-dihydroxy-3-methylpentanoate = (S)-3-methyl-2-oxopentanoate + H2O [RHEA:27694]
Step 3 of 4: dihydroxy-acid dehydratase (EC 4.2.1.9). Genes: ilvD_2 (RT761_00763, A0A7T1F299)
  (2R,3R)-2,3-dihydroxy-3-methylpentanoate = (S)-3-methyl-2-oxopentanoate + H2O [RHEA:27694]
  (2R)-2,3-dihydroxy-3-methylbutanoate = 3-methyl-2-oxobutanoate + H2O [RHEA:24809]
Step 4 of 4: branched-chain-amino-acid transaminase (EC 2.6.1.42). Genes: ilvE (RT761_00340, A0A7T1F1M8)
  L-leucine + 2-oxoglutarate = 4-methyl-2-oxopentanoate + L-glutamate [RHEA:18321]
  L-valine + 2-oxoglutarate = 3-methyl-2-oxobutanoate + L-glutamate [RHEA:24813]
  L-isoleucine + 2-oxoglutarate = (S)-3-methyl-2-oxopentanoate + L-glutamate [RHEA:24801]
